Malonyl-CoA biosynthesis in Ensifer oleiphilus

Class: Lipid metabolism. Proteins placed by automatic annotation (unreviewed entries).

Sub-pathway: malonyl-CoA from acetyl-CoA
Step 1 of 1: biotin carboxylase (EC 6.3.4.14). Genes: accC (HT585_06665, A0A7Y6Q448)
  N(6)-biotinyl-L-lysyl-[protein] + hydrogencarbonate + ATP = N(6)-carboxybiotinyl-L-lysyl-[protein] + ADP + phosphate + H(+) [RHEA:13501]
Step 1 of 1: acetyl-CoA carboxytransferase (EC 2.1.3.15). Genes: accA (HT585_29835, A0A7Y6QCD9), accD (HT585_30790, A0A7Y6URN6)
  N(6)-carboxybiotinyl-L-lysyl-[protein] + acetyl-CoA = N(6)-biotinyl-L-lysyl-[protein] + malonyl-CoA [RHEA:54728]
